Disease: autosomal recessive limb-girdle muscular dystrophy type 2N
Species: Mus musculus
Database: Rat Genome Database disease ontology annotations
Description: An autosomal recessive limb-girdle muscular dystrophy that has material basis in homozygous or compound heterozygous mutation in the POMT2 gene on chromosome 14q24.3.
Identifier: DOID:0110298
Synonyms: LGMD2N; LGMDR14; limb-girdle muscular dystrophy, autosomal recessive 14; limb-girdle muscular dystrophy-dystroglycanopathy, POMT2-related; limb-girdle muscular dystrophy-dystroglycanopathy, type C2; limb-girdle muscular dystrophy, type 2N
Parent terms: is a autosomal recessive limb-girdle muscular dystrophy
Evidence codes: ISO sequence orthology

Genes annotated directly (1):
- Pomt2 (protein-O-mannosyltransferase 2): ISO from OMIM; ISO from ClinVar PMID:15894594
